Cytoskeleton organisation > actin and tubulin folding > post-CCT Tubulin folding pathway > TFC tubulin folding cofactors > cofactor (TFC-A)
Cenchrus purpureus, MapMan bin assignment (PLAZA 5.0)

Identifier: 20.3.3.1.1
Parent bin: Cytoskeleton organisation > actin and tubulin folding > post-CCT Tubulin folding pathway > TFC tubulin folding cofactors

Genes assigned to this bin (8):
- GWHGAORA042910
- GWHGAORA011259
- GWHGAORA061273
- GWHGAORA025793
- GWHGAORA011222
- GWHGAORA010595
- GWHGAORA002418
- GWHGAORA025749
